Lysine metabolism in Pedobacter cryoconitis PAMC 27485
Subsystem of EMBL GEMs Pedobacter cryoconitis PAMC 27485, a genome-scale metabolic model of Pedobacter cryoconitis PAMC 27485. It holds 16 reactions and 9 genes.
The model file names no subsystems; reactions are grouped by the subsystem or pathway that their identifiers have in BiGG, VMH, KEGG or MetaCyc, so a group may be only a fragment of its pathway.

reaction | equation | compartment | EC | gene rule | PMID
LYSMO: Lysine oxygenase | L-Lysine + O2 -> CO2 + H+ + H2O + 5-Aminopentanamide | cytosol | 1.13.12.2 | - | -
APENTAMAH | H2O + 5-Aminopentanamide -> 5-Aminopentanoate + Ammonia | cytosol | 3.5.1.30 | WP_068398162.1 | -
APTNAT: 5-aminopentanoate:2-oxoglutarate aminotransferase | 2-Oxoglutarate + 5-Aminopentanoate <-> L-Glutamate + 5-Oxopentanoate | cytosol | 2.6.1.48 | - | -
AATA: 2 aminoadipate transaminase | L-Glutamate + 2 Oxoadipate <-> 2-Oxoglutarate + L 2 Aminoadipate | cytosol | 2.6.1.39 | - | -
DLYSOXGAT: D Lysine2 oxoglutarate aminotransferase | 2-Oxoglutarate + D-Lysine <-> D-Glutamate + 6-Amino-2-oxohexanoate | cytosol | - | - | -
AOXHEXCYCL: PPD2CSPp spontaneous cyclization reaction | 6-Amino-2-oxohexanoate <-> H2O + Delta1-Piperideine-2-carboxylate | cytosol | - | - | -
1PPDCRc: L PipecolateNADP 2 oxidoreductase | H+ + NADPH + Delta1-Piperideine-2-carboxylate -> NADP+ + L-Pipecolate | cytosol | 1.5.1.21 | - | -
LPCOXc: L Pipecolateoxygen 1 6 oxidoreductase | O2 + L-Pipecolate -> H+ + Hydrogen peroxide + 2,3,4,5-Tetrahydropyridine-2-carboxylate | cytosol | 1.5.3.7 | - | -
AADSACYCL: AAPSAS | H+ + H2O + 2,3,4,5-Tetrahydropyridine-2-carboxylate <-> L 2 Aminoadipate 6 semialdehyde | cytosol | 1.2.1.31, 1.4.1.18 | - | -
AASAD3: L-aminoadipate-semialdehyde dehydrogenase (NADH) | H2O + NAD+ + L 2 Aminoadipate 6 semialdehyde -> 2 H+ + NADH + L 2 Aminoadipate | cytosol | 1.2.1.31 | WP_068398734.1 | -
OXPTNDH: Glutarate-semialdehyde:NAD+ oxidoreductase | H2O + NAD+ + 5-Oxopentanoate -> 2 H+ + NADH + Glutarate | cytosol | 1.2.1.20 | WP_037438206.1 or WP_068398470.1 or WP_068407213.1 | -
GLCOAS: Glutaryl-CoA synthetase | ATP + CoA + Glutarate -> ADP + Phosphate + Glutaryl-CoA | cytosol | 6.2.1.6 | WP_068403412.1 | -
GLUTCOADHc: Glutaryl-CoA dehydrogenase (citosol) | FAD + H+ + Glutaryl-CoA -> Crotonoyl-CoA + CO2 + FADH2 | cytosol | 1.3.99.7 | WP_068400687.1 | -
LYSRC: Lysine racemase | L-Lysine <-> D-Lysine | cytosol | 5.1.1.9 | - | -
OXOADLR: 2 Oxoadipatelipoamde 2 oxidoreductase decarboxylating and acceptor succinylating | H+ + 2 Oxoadipate + Lipoamide -> CO2 + S-Glutaryldihydrolipoamide | cytosol | 1.2.4.2 | WP_068405836.1 | -
GLCOASYNT: Glutaryl CoAdihydrolipoamide S succinyltransferase | CoA + S-Glutaryldihydrolipoamide -> Dihydrolipoamide + Glutaryl-CoA | cytosol | 2.3.1.61 | WP_068405833.1 | -

Genes: WP_068398734.1, WP_068398162.1, WP_068403412.1, WP_068405833.1, WP_068400687.1, WP_068405836.1, WP_037438206.1, WP_068398470.1, WP_068407213.1